Carotenoid biosynthesis - Olleya sp. Bg11-27
KEGG pathway oll00906
Organism: Olleya sp. Bg11-27 (Prokaryotes > Bacteria > Bacteroidota > Olleya)
The steps and any description are KEGG's general ones. This genome's genes are matched to them by orthology.
Class: Metabolism > Metabolism of terpenoids and polyketides

Lycopene biosynthesis, geranylgeranyl-PP => lycopene (module M00097, complete in this genome):
1) Geranylgeranyl diphosphate => Prephytoene diphosphate. 2 Geranylgeranyl diphosphate <=> Diphosphate + Prephytoene diphosphate (R02065, EC 2.5.1.32). Catalysed by 15-cis-phytoene synthase: CW732_09560.
2) Prephytoene diphosphate => 15-cis-Phytoene. Prephytoene diphosphate <=> Diphosphate + 15-cis-Phytoene (R04218, EC 2.5.1.32). Catalysed by 15-cis-phytoene synthase: CW732_09560.
3) 15-cis-Phytoene => 15,9'-dicis-Phytofluene. Reaction R09653. No gene is listed for this step.
4) 15,9'-dicis-Phytofluene => 9,15,9'-tricis-zeta-Carotene. Reaction R09654. No gene is listed for this step.
5) 9,15,9'-tricis-zeta-Carotene => 9,9'-dicis-zeta-Carotene. Reaction R09655. No gene is listed for this step.
6) 9,9'-dicis-zeta-Carotene => 7,9,9'-tricis-Neurosporene. Reaction R09656. No gene is listed for this step.
7) 7,9,9'-tricis-Neurosporene => 7,9,7',9'-tetracis-Lycopene. Reaction R09658. No gene is listed for this step.
8) 7,9,7',9'-tetracis-Lycopene => Lycopene. Reaction R07512. No gene is listed for this step.
9) From the product of step 2: 15-cis-Phytoene => all-trans-Phytofluene. 15-cis-Phytoene + Acceptor <=> all-trans-Phytofluene + Reduced acceptor (R09692, EC 1.3.99.28, 1.3.99.29, 1.3.99.31). Catalysed by phytoene desaturase: CW732_09565.
10) all-trans-Phytofluene => all-trans-zeta-Carotene. all-trans-Phytofluene + Acceptor <=> all-trans-zeta-Carotene + Reduced acceptor (R04787, EC 1.3.99.28, 1.3.99.29, 1.3.99.31). Catalysed by phytoene desaturase: CW732_09565.
11) all-trans-zeta-Carotene => all-trans-Neurosporene. all-trans-zeta-Carotene + Reduced acceptor + Oxygen <=> all-trans-Neurosporene + 2 H2O + Acceptor (R04798, EC 1.3.99.26, 1.3.99.28, 1.3.99.31). Catalysed by phytoene desaturase: CW732_09565.
12) all-trans-Neurosporene => Lycopene. all-trans-Neurosporene + Reduced acceptor + Oxygen <=> Lycopene + Acceptor + 2 H2O (R04800, EC 1.3.99.26, 1.3.99.31). Catalysed by phytoene desaturase: CW732_09565.

Zeaxanthin biosynthesis, lycopene => beta-carotene => zeaxanthin (module M01045, complete in this genome):
1) Lycopene <=> gamma-Carotene (R05341, EC 5.5.1.19). Catalysed by lycopene beta-cyclase: CW732_09550.
2) gamma-Carotene <=> beta-Carotene (R03824, EC 5.5.1.19). Catalysed by lycopene beta-cyclase: CW732_09550.
3) beta-Carotene => beta-Cryptoxanthin. beta-Carotene + 2 Reduced ferredoxin + H+ + Oxygen <=> beta-Cryptoxanthin + 2 Oxidized ferredoxin + H2O (R07558, EC 1.14.15.24). Catalysed by beta-carotene 3-hydroxylase: CW732_09555.
4) beta-Cryptoxanthin => Zeaxanthin. beta-Cryptoxanthin + 2 Reduced ferredoxin + H+ + Oxygen <=> Zeaxanthin + 2 Oxidized ferredoxin + H2O (R07559, EC 1.14.15.24). Catalysed by beta-carotene 3-hydroxylase: CW732_09555.

Lutein biosynthesis, plants, lycopene => lutein (module M01040, partly present):
1) Lycopene => delta-Carotene. Reaction R06963. No gene is listed for this step.
2) delta-Carotene <=> alpha-Carotene (R06962, EC 5.5.1.19). Catalysed by lycopene beta-cyclase: CW732_09550.
3) alpha-Carotene => Zeinoxanthin. alpha-Carotene + 2 Reduced ferredoxin + H+ + Oxygen <=> Zeinoxanthin + 2 Oxidized ferredoxin + H2O (R07530, EC 1.14.15.24). Catalysed by beta-carotene 3-hydroxylase: CW732_09555.
4) Zeinoxanthin => Lutein. Reaction R07531. No gene is listed for this step.

Further reactions:
Canthaxanthin => Phoenicoxanthin. Canthaxanthin + 2 Reduced ferredoxin + H+ + Oxygen <=> Phoenicoxanthin + 2 Oxidized ferredoxin + H2O (R07568, EC 1.14.15.24). Catalysed by beta-carotene 3-hydroxylase: CW732_09555.
Phoenicoxanthin => Astaxanthin. Phoenicoxanthin + 2 Reduced ferredoxin + H+ + Oxygen <=> Astaxanthin + 2 Oxidized ferredoxin + H2O (R07572, EC 1.14.15.24). Catalysed by beta-carotene 3-hydroxylase: CW732_09555.
Prephytoene diphosphate => 15-cis-Phytoene. Prephytoene diphosphate <=> all-trans-Phytoene + Diphosphate (R07270, EC 2.5.1.32). Catalysed by 15-cis-phytoene synthase: CW732_09560.
all-trans-Neurosporene <=> beta-Zeacarotene (R04801, EC 5.5.1.19). Catalysed by lycopene beta-cyclase: CW732_09550.
beta-Zeacarotene <=> 7,8-Dihydro-beta-carotene (R07856, EC 5.5.1.19). Catalysed by lycopene beta-cyclase: CW732_09550.
alpha-Cryptoxanthin => Lutein. alpha-Cryptoxanthin + 2 Reduced ferredoxin + H+ + Oxygen <=> Lutein + 2 Oxidized ferredoxin + H2O (R07851, EC 1.14.15.24). Catalysed by beta-carotene 3-hydroxylase: CW732_09555.
Echinenone => 3'-Hydroxyechinenone. Echinenone + 2 Reduced ferredoxin + H+ + Oxygen <=> 3'-Hydroxyechinenone + 2 Oxidized ferredoxin + H2O (R07561, EC 1.14.15.24). Catalysed by beta-carotene 3-hydroxylase: CW732_09555.
3'-Hydroxyechinenone => Adonixanthin. 3'-Hydroxyechinenone + 2 Reduced ferredoxin + H+ + Oxygen <=> Adonixanthin + 2 Oxidized ferredoxin + H2O (R07569, EC 1.14.15.24). Catalysed by beta-carotene 3-hydroxylase: CW732_09555.
Echinenone => 3-Hydroxyechinenone. Echinenone + 2 Reduced ferredoxin + H+ + Oxygen <=> 3-Hydroxyechinenone + 2 Oxidized ferredoxin + H2O (R07562, EC 1.14.15.24). Catalysed by beta-carotene 3-hydroxylase: CW732_09555.
3-Hydroxyechinenone => Adonixanthin. 3-Hydroxyechinenone + 2 Reduced ferredoxin + H+ + Oxygen <=> Adonixanthin + 2 Oxidized ferredoxin + H2O (R07570, EC 1.14.15.24). Catalysed by beta-carotene 3-hydroxylase: CW732_09555.

Modules complete in this genome:
Lycopene biosynthesis, geranylgeranyl-PP => lycopene (M00097)
Zeaxanthin biosynthesis, lycopene => beta-carotene => zeaxanthin (M01045)
